MapMan bin: Vesicle trafficking > post-Golgi trafficking > clathrin coated vesicle (CCV) machinery > AP-3 cargo adaptor complex > medium subunit mu (AP3M)
Species: Dioscorea dumetorum
Database: MapMan bin assignment (PLAZA 5.0)
Identifier: 22.3.1.4.3
Parent bin: Vesicle trafficking > post-Golgi trafficking > clathrin coated vesicle (CCV) machinery > AP-3 cargo adaptor complex

Genes assigned to this bin (2):
- DDU032G0015
- DDU256G0612
